7998 (GEMsforTrophicLevels): Omega-3 fatty acid metabolism
Organism: Ictalurus punctatus
75 reactions and 62 genes.

- H+ + linolenoyl-CoA + NADPH + O2 -> (6Z,9Z,12Z,15Z)-octadecatetraenoyl-CoA + 2 H2O + NADP+ in the cytosol. HMR 2472 (EC 1.14.19.-), encoded by ENSIPUG00000008744 or ENSIPUG00000008775.
- (6Z,9Z,12Z,15Z)-octadecatetraenoyl-CoA + H+ + malonyl-CoA -> 3-keto-eicosa-8,11,14,17-all-cis-tetraenoyl-CoA + CO2 + CoA in the cytosol. HMR_2475 (EC 2.3.1.199), encoded by ENSIPUG00000002576 or ENSIPUG00000002837 or ENSIPUG00000003619 or ENSIPUG00000008149 or ENSIPUG00000013050 or ENSIPUG00000014422 or ENSIPUG00000015565 or ENSIPUG00000015710 or ENSIPUG00000018019 or ENSIPUG00000020479. PMID 10970790.
- 3-keto-eicosa-8,11,14,17-all-cis-tetraenoyl-CoA + H+ + NADPH -> 3(S)-hydroxy-all-cis-8,11,14,17-eicosatetraenoyl-CoA + NADP+ in the cytosol. HMR_2478 (EC 1.1.1.330), encoded by ENSIPUG00000017187 or ENSIPUG00000022611. PMID 10970790.
- 3(S)-hydroxy-all-cis-8,11,14,17-eicosatetraenoyl-CoA -> eicosa-(2E,8Z,11Z,14Z,17Z)-pentaenoyl-CoA + H2O in the cytosol. HMR_2480 (EC 4.2.1.134), encoded by ENSIPUG00000001338 or ENSIPUG00000006557 or ENSIPUG00000016523 or ENSIPUG00000017616 or ENSIPUG00000018721 or ENSIPUG00000021269. PMID 10970790.
- eicosa-(2E,8Z,11Z,14Z,17Z)-pentaenoyl-CoA + H+ + NADPH -> (8Z,11Z,14Z,17Z)-eicosatetraenoyl-CoA + NADP+ in the cytosol. HMR_2482 (EC 1.3.1.93), encoded by ENSIPUG00000007700 or ENSIPUG00000009067. PMID 10970790.
- (8Z,11Z,14Z,17Z)-eicosatetraenoyl-CoA + H+ + NADPH + O2 -> (5Z,8Z,11Z,14Z,17Z)-eicosapentaenoyl-CoA + 2 H2O + NADP+ in the cytosol. HMR 2484 (EC 1.14.19.-), encoded by ENSIPUG00000008744 or ENSIPUG00000008775.
- (5Z,8Z,11Z,14Z,17Z)-eicosapentaenoyl-CoA + H+ + malonyl-CoA -> 3-oxo-docosa-7,10,13,16,19-all-cis-pentaenoyl-CoA + CO2 + CoA in the cytosol. HMR_2486 (EC 2.3.1.199), encoded by ENSIPUG00000002576 or ENSIPUG00000002837 or ENSIPUG00000003619 or ENSIPUG00000008149 or ENSIPUG00000013050 or ENSIPUG00000014422 or ENSIPUG00000015565 or ENSIPUG00000015710 or ENSIPUG00000018019 or ENSIPUG00000020479. PMID 10970790.
- 3-oxo-docosa-7,10,13,16,19-all-cis-pentaenoyl-CoA + H+ + NADPH -> 3(S)-hydroxy-docosa-7,10,13,16,19-all-cis-pentaenoyl-CoA + NADP+ in the cytosol. HMR_2489 (EC 1.1.1.330), encoded by ENSIPUG00000017187 or ENSIPUG00000022611. PMID 10970790.
- 3(S)-hydroxy-docosa-7,10,13,16,19-all-cis-pentaenoyl-CoA -> 2-trans-7,10,13,16,19-all-cis-docosahexaenoyl-CoA + H2O in the cytosol. HMR_2491 (EC 4.2.1.134), encoded by ENSIPUG00000001338 or ENSIPUG00000006557 or ENSIPUG00000016523 or ENSIPUG00000017616 or ENSIPUG00000018721 or ENSIPUG00000021269. PMID 10970790.
- 2-trans-7,10,13,16,19-all-cis-docosahexaenoyl-CoA + H+ + NADPH -> (7Z,10Z,13Z,16Z,19Z)-docosapentaenoyl-CoA + NADP+ in the cytosol. HMR_2493 (EC 1.3.1.93), encoded by ENSIPUG00000007700 or ENSIPUG00000009067. PMID 10970790.
- (7Z,10Z,13Z,16Z,19Z)-docosapentaenoyl-CoA + H+ + NADPH + O2 -> (4Z,7Z,10Z,13Z,16Z,19Z)-docosahexaenoyl-CoA + 2 H2O + NADP+ in the cytosol. HMR 2495, no gene assigned.
- (7Z,10Z,13Z,16Z,19Z)-docosapentaenoyl-CoA + H+ + malonyl-CoA -> 3-oxo-tetracosa-9,12,15,18,21-all-cis-pentaenoyl-CoA + CO2 + CoA in the cytosol. HMR_2497 (EC 2.3.1.199), encoded by ENSIPUG00000002576 or ENSIPUG00000002837 or ENSIPUG00000003619 or ENSIPUG00000008149 or ENSIPUG00000013050 or ENSIPUG00000014422 or ENSIPUG00000015565 or ENSIPUG00000015710 or ENSIPUG00000018019 or ENSIPUG00000020479. PMID 10970790.
- 3-oxo-tetracosa-9,12,15,18,21-all-cis-pentaenoyl-CoA + H+ + NADPH -> 3(S)-hydroxy-tetracosa-9,12,15,18,21-all-cis-pentaenoyl-CoA + NADP+ in the cytosol. HMR_2499 (EC 1.1.1.330), encoded by ENSIPUG00000017187 or ENSIPUG00000022611. PMID 10970790.
- 3(S)-hydroxy-tetracosa-9,12,15,18,21-all-cis-pentaenoyl-CoA -> 2-trans-9,12,15,18,21-all-cis-tetracosahexaenoyl-CoA + H2O in the cytosol. HMR_2501 (EC 4.2.1.134), encoded by ENSIPUG00000001338 or ENSIPUG00000006557 or ENSIPUG00000016523 or ENSIPUG00000017616 or ENSIPUG00000018721 or ENSIPUG00000021269. PMID 10970790.
- 2-trans-9,12,15,18,21-all-cis-tetracosahexaenoyl-CoA + H+ + NADPH -> (9Z,12Z,15Z,18Z,21Z)-tetracosapentaenoyl-CoA + NADP+ in the cytosol. HMR_2503 (EC 1.3.1.93), encoded by ENSIPUG00000007700 or ENSIPUG00000009067. PMID 10970790.
- (9Z,12Z,15Z,18Z,21Z)-tetracosapentaenoyl-CoA + H+ + NADH + O2 -> (6Z,9Z,12Z,15Z,18Z,21Z)-tetracosahexaenoyl-CoA + 2 H2O + NAD+ in the cytosol. HMR_2505 (EC 1.14.19.3), encoded by ENSIPUG00000008744 or ENSIPUG00000008775.
- (8Z,11Z,14Z,17Z)-eicosatetraenoyl-CoA + H+ + malonyl-CoA -> 3-oxo-docosa-10,13,16,19-all-cis-tetraenoyl-CoA + CO2 + CoA in the cytosol. HMR_2515 (EC 2.3.1.199), encoded by ENSIPUG00000002576 or ENSIPUG00000002837 or ENSIPUG00000003619 or ENSIPUG00000008149 or ENSIPUG00000013050 or ENSIPUG00000014422 or ENSIPUG00000015565 or ENSIPUG00000015710 or ENSIPUG00000018019 or ENSIPUG00000020479. PMID 10970790.
- 3-oxo-docosa-10,13,16,19-all-cis-tetraenoyl-CoA + H+ + NADPH -> 3(S)-hydroxy-docosa-10,13,16,19-all-cis-tetraenoyl-CoA + NADP+ in the cytosol. HMR_2516 (EC 1.1.1.330), encoded by ENSIPUG00000017187 or ENSIPUG00000022611. PMID 10970790.
- 3(S)-hydroxy-docosa-10,13,16,19-all-cis-tetraenoyl-CoA -> H2O + trans,cis,cis,cis,cis-2,10,13,16,19-docosapentaenoyl-CoA in the cytosol. HMR_2518 (EC 4.2.1.134), encoded by ENSIPUG00000001338 or ENSIPUG00000006557 or ENSIPUG00000016523 or ENSIPUG00000017616 or ENSIPUG00000018721 or ENSIPUG00000021269. PMID 10970790.
- H+ + NADPH + trans,cis,cis,cis,cis-2,10,13,16,19-docosapentaenoyl-CoA -> 10,13,16,19-docosatetraenoyl-CoA + NADP+ in the cytosol. HMR_2520 (EC 1.3.1.93), encoded by ENSIPUG00000007700 or ENSIPUG00000009067. PMID 10970790.
- 10,13,16,19-docosatetraenoyl-CoA + H+ + malonyl-CoA -> 3-oxo-tetracosa-12,15,18,21-all-cis-tetraenoyl-CoA + CO2 + CoA in the cytosol. HMR_2522 (EC 2.3.1.199), encoded by ENSIPUG00000002576 or ENSIPUG00000002837 or ENSIPUG00000003619 or ENSIPUG00000008149 or ENSIPUG00000013050 or ENSIPUG00000014422 or ENSIPUG00000015565 or ENSIPUG00000015710 or ENSIPUG00000018019 or ENSIPUG00000020479. PMID 10970790.
- 3-oxo-tetracosa-12,15,18,21-all-cis-tetraenoyl-CoA + H+ + NADPH -> 3(S)-hydroxy-tetracosa-12,15,18,21-all-cis-tetraenoyl-CoA + NADP+ in the cytosol. HMR_2524 (EC 1.1.1.330), encoded by ENSIPUG00000017187 or ENSIPUG00000022611. PMID 10970790.
- 3(S)-hydroxy-tetracosa-12,15,18,21-all-cis-tetraenoyl-CoA -> H2O + trans,cis,cis,cis,cis-2,12,15,18,21-tetracosapentaenoyl-CoA in the cytosol. HMR_2526 (EC 4.2.1.134), encoded by ENSIPUG00000001338 or ENSIPUG00000006557 or ENSIPUG00000016523 or ENSIPUG00000017616 or ENSIPUG00000018721 or ENSIPUG00000021269. PMID 10970790.
- H+ + NADPH + trans,cis,cis,cis,cis-2,12,15,18,21-tetracosapentaenoyl-CoA -> 12,15,18,21-tetracosatetraenoyl-CoA + NADP+ in the cytosol. HMR_2528 (EC 1.3.1.93), encoded by ENSIPUG00000007700 or ENSIPUG00000009067. PMID 10970790.
- (6Z,9Z,12Z,15Z,18Z,21Z)-tetracosahexaenoyl-CoA + O2 -> delta2-THA-CoA + H2O2 in the peroxisome. HMR_2510 (EC 1.3.3.6), encoded by ENSIPUG00000002518 or ENSIPUG00000014161. PMID 11734209.
- delta2-THA-CoA + H2O -> 3-hydroxy-THA-CoA in the peroxisome. HMR_2511 (EC 4.2.1.17), encoded by (ENSIPUG00000013705 or ENSIPUG00000023622) and ENSIPUG00000000573 and ENSIPUG00000002778 and ENSIPUG00000014971. PMID 11734209.
- 3-hydroxy-THA-CoA + NAD+ -> 3-keto-THA-CoA + H+ + NADH in the peroxisome. HMR_2512 (EC 1.1.1.35, 1.1.1.211), encoded by ENSIPUG00000002778 and ENSIPUG00000011849 and ENSIPUG00000025110. PMID 11734209.
- 3-keto-THA-CoA + CoA -> (4Z,7Z,10Z,13Z,16Z,19Z)-docosahexaenoyl-CoA + acetyl-CoA in the peroxisome. HMR_2513 (EC 2.3.1.16), encoded by ENSIPUG00000001724 and ENSIPUG00000011849. PMID 11734209.
- H+ + linolenoyl-CoA + malonyl-CoA -> 3-oxoeicosa-cis,cis,cis-11,14,17-trienoyl-CoA + CO2 + CoA in the cytosol. Very-Long-Chain 3-Oxoacyl Coenzyme A Synthase (EC 2.3.1.199), encoded by ENSIPUG00000002576 or ENSIPUG00000002837 or ENSIPUG00000003619 or ENSIPUG00000008149 or ENSIPUG00000013050 or ENSIPUG00000014422 or ENSIPUG00000015565 or ENSIPUG00000015710 or ENSIPUG00000018019 or ENSIPUG00000020479. PMID 10970790.
- 3-oxoeicosa-cis,cis,cis-11,14,17-trienoyl-CoA + H+ + NADPH -> (3S)-hydroxy-eicosa-cis,cis,cis-11,14,17-trienoyl-CoA + NADP+ in the cytosol. Very-Long-Chain 3-Oxoacyl Coenzyme A Reductase (EC 1.1.1.330), encoded by ENSIPUG00000017187 or ENSIPUG00000022611. PMID 10970790.
- (3S)-hydroxy-eicosa-cis,cis,cis-11,14,17-trienoyl-CoA -> H2O + trans,cis,cis,cis-2,11,14,17-eicosatetraenoyl-CoA in the cytosol. Very-Long-Chain (3R)-3-Hydroxyacyl Coenzyme A Dehydratase (EC 4.2.1.134), encoded by ENSIPUG00000001338 or ENSIPUG00000006557 or ENSIPUG00000016523 or ENSIPUG00000017616 or ENSIPUG00000018721 or ENSIPUG00000021269. PMID 10970790.
- H+ + NADPH + trans,cis,cis,cis-2,11,14,17-eicosatetraenoyl-CoA -> (11Z,14Z,17Z)-eicosatrienoyl-CoA + NADP+ in the cytosol. Very-Long-Chain Enoyl Coenzyme A Reductase (EC 1.3.1.93), encoded by ENSIPUG00000007700 or ENSIPUG00000009067. PMID 10970790.
- (11Z,14Z,17Z)-eicosatrienoyl-CoA + H+ + malonyl-CoA -> 3-oxo-docosa-13,16,19-all-cis-trienoyl-CoA + CO2 + CoA in the cytosol. Very-Long-Chain 3-Oxoacyl Coenzyme A Synthase (EC 2.3.1.199), encoded by ENSIPUG00000002576 or ENSIPUG00000002837 or ENSIPUG00000003619 or ENSIPUG00000008149 or ENSIPUG00000013050 or ENSIPUG00000014422 or ENSIPUG00000015565 or ENSIPUG00000015710 or ENSIPUG00000018019 or ENSIPUG00000020479. PMID 10970790.
- 3-oxo-docosa-13,16,19-all-cis-trienoyl-CoA + H+ + NADPH -> 3(S)-hydroxy-docosa-13,16,19-all-cis-trienoyl-CoA + NADP+ in the cytosol. Very-Long-Chain 3-Oxoacyl Coenzyme A Reductase (EC 1.1.1.330), encoded by ENSIPUG00000017187 or ENSIPUG00000022611. PMID 10970790.
- 3(S)-hydroxy-docosa-13,16,19-all-cis-trienoyl-CoA -> H2O + trans,cis,cis,cis-2,13,16,19-docosatetraenoyl-CoA in the cytosol. Very-Long-Chain (3R)-3-Hydroxyacyl Coenzyme A Dehydratase (EC 4.2.1.134), encoded by ENSIPUG00000001338 or ENSIPUG00000006557 or ENSIPUG00000016523 or ENSIPUG00000017616 or ENSIPUG00000018721 or ENSIPUG00000021269. PMID 10970790.
- H+ + NADPH + trans,cis,cis,cis-2,13,16,19-docosatetraenoyl-CoA -> 13,16,19-docosatrienoyl-CoA + NADP+ in the cytosol. Very-Long-Chain Enoyl Coenzyme A Reductase (EC 1.3.1.93), encoded by ENSIPUG00000007700 or ENSIPUG00000009067. PMID 10970790.
- EPA + O2 -> 5(S)-HpEPE in the cytosol. HMR_2544 (EC 1.13.11.34), encoded by ENSIPUG00000004930. PMID 10617998.
- 5(S)-HEPE + H2O <-> 5(S)-HpEPE + 2 H+ in the cytosol. HMR_2545, no gene assigned. PMID 6330066.
- 5(S)-HpEPE <-> H2O + leukotriene A5 in the cytosol. HMR_2549, no gene assigned. PMID 8847485.
- H2O + leukotriene A5 -> 5,12-dihydroxy-(6E)-LTB5 in the cytosol. HMR_2550, no gene assigned. PMID 8847485.
- H2O + leukotriene A5 <-> leukotriene B5 in the cytosol. HMR_2551 (EC 3.3.2.6), encoded by ENSIPUG00000014626. PMID 6330066, 6096400.
- H+ + leukotriene B5 + NADPH + O2 -> 20-hydroxy-LTB5 + H2O + NADP+ in the cytosol. HMR_2553 (EC 1.14.13.30), encoded by ENSIPUG00000005315 or ENSIPUG00000014509 or ENSIPUG00000014611 or ENSIPUG00000014649. PMID 8847485.
- GSH + leukotriene A5 <-> leukotriene C5 in the cytosol. HMR_2552 (EC 4.4.1.20), encoded by ENSIPUG00000009679. PMID 6096400, 6330066.
- H2O + leukotriene C5 <-> glutamate + leukotriene D5 in the cytosol. HMR_2556 (EC 2.3.2.2), encoded by ENSIPUG00000009717 or ENSIPUG00000012153 or ENSIPUG00000015865 or ENSIPUG00000021661 or ENSIPUG00000021689 or ENSIPUG00000021738 or ENSIPUG00000024684 or ENSIPUG00000024692. PMID 6096400, 6330066.
- 5(S)-HEPE + NADP+ <-> 5-oxo-EPE + H+ + NADPH in the cytosol. HMR_2546 (EC 1.1.1.184), encoded by ENSIPUG00000002463 or ENSIPUG00000006121 or ENSIPUG00000008036 or ENSIPUG00000017810 or ENSIPUG00000020108 or ENSIPUG00000023296. PMID 8847485.
- 5(S)-HEPE + NADP+ <-> 5-oxo-EPE + H+ + NADPH in the peroxisome. HMR_2548 (EC 1.1.1.184), encoded by ENSIPUG00000002463 or ENSIPUG00000006121 or ENSIPUG00000008036 or ENSIPUG00000017810 or ENSIPUG00000020108 or ENSIPUG00000023296. PMID 8847485.
- H+ + leukotriene B5 + NADPH + O2 -> 20-hydroxy-LTB5 + H2O + NADP+ in the endoplasmic reticulum. HMR_2555 (EC 1.14.13.30), encoded by ENSIPUG00000005315 or ENSIPUG00000014509 or ENSIPUG00000014611 or ENSIPUG00000014649. PMID 8847485.
- EPA + O2 -> 15(R)-HpEPE in the cytosol. HMR_2557 (EC 1.14.99.1), encoded by ENSIPUG00000001192 or ENSIPUG00000017887 or ENSIPUG00000023922. PMID 11034610.
- 15(R)-HpEPE -> 15(S)-HpEPE in the cytosol. HMR 2558, no gene assigned.
- 15(S)-HEPE + H2O <-> 15(S)-HpEPE + 2 H+ in the cytosol. HMR_2559, no gene assigned. PMID 11034610.
- 15(R)-HEPE + H2O <-> 15(R)-HpEPE + 2 H+ in the cytosol. HMR 2560, no gene assigned.
- 15(R)-HEPE + O2 -> 5(S),6(S)-epoxy-15(R)-HEPE + H2O in the cytosol. HMR_2561 (EC 1.13.11.34), encoded by ENSIPUG00000004930.
- 5(S),6(S)-epoxy-15(R)-HEPE + H2O -> 15-epi-lipoxin B5 in the cytosol. HMR_2562 (EC 3.3.2.9, 3.3.2.10), encoded by ENSIPUG00000004085 or ENSIPUG00000018974. PMID 11034610.
- 5(S),6(S)-epoxy-15(R)-HEPE + H2O -> 15-epi-lipoxin A5 in the cytosol. HMR_2563 (EC 3.3.2.9, 3.3.2.10), encoded by ENSIPUG00000004085 or ENSIPUG00000018974. PMID 11034610.
- EPA + O2 -> 5(S)-HpEPE in the nucleus. HMR_2565 (EC 1.13.11.34), encoded by ENSIPUG00000004930. PMID 10617998.
- EPA + O2 -> 15(R)-HpEPE in the nucleus. HMR_2566 (EC 1.14.99.1), encoded by ENSIPUG00000001192 or ENSIPUG00000017887 or ENSIPUG00000023922. PMID 11034610.
- 15(R)-HEPE + H2O <-> 15(R)-HpEPE + 2 H+ in the nucleus. HMR_2567, no gene assigned.
- 15(R)-HEPE + O2 -> 5(S),6(S)-epoxy-15(R)-HEPE + H2O in the nucleus. HMR_2568 (EC 1.13.11.34), encoded by ENSIPUG00000004930. PMID 11034610.
- EPA + O2 -> 15(R)-HpEPE in the endoplasmic reticulum. HMR_2570 (EC 1.14.99.1), encoded by ENSIPUG00000001192 or ENSIPUG00000017887 or ENSIPUG00000023922. PMID 11034610.
- 15(R)-HEPE + H2O <-> 15(R)-HpEPE + 2 H+ in the endoplasmic reticulum. HMR 2571, no gene assigned.
- 15(R)-HEPE + O2 -> 5(S),6(S)-epoxy-15(R)-HEPE + H2O in the endoplasmic reticulum. HMR_2572 (EC 1.13.11.34), encoded by ENSIPUG00000004930. PMID 11034610.
- 5(S),6(S)-epoxy-15(R)-HEPE + H2O -> 15-epi-lipoxin A5 in the endoplasmic reticulum. HMR_2573 (EC 3.3.2.9, 3.3.2.10), encoded by ENSIPUG00000004085 or ENSIPUG00000018974. PMID 11034610.
- 5(S),6(S)-epoxy-15(R)-HEPE + H2O -> 15-epi-lipoxin B5 in the endoplasmic reticulum. HMR_2574 (EC 3.3.2.9, 3.3.2.10), encoded by ENSIPUG00000004085 or ENSIPUG00000018974. PMID 11034610.
- EPA + O2 -> 15(R)-HpEPE in the peroxisome. HMR_2576 (EC 1.14.99.1), encoded by ENSIPUG00000001192 or ENSIPUG00000017887 or ENSIPUG00000023922. PMID 11034610.
- 15(R)-HEPE + H2O <-> 15(R)-HpEPE + 2 H+ in the peroxisome. HMR_2577, no gene assigned.
- 15(R)-HEPE + O2 -> 5(S),6(S)-epoxy-15(R)-HEPE + H2O in the peroxisome. HMR_2578 (EC 1.13.11.34), encoded by ENSIPUG00000004930.
- 5(S),6(S)-epoxy-15(R)-HEPE + H2O -> 15-epi-lipoxin A5 in the peroxisome. HMR_2579 (EC 3.3.2.9, 3.3.2.10), encoded by ENSIPUG00000004085 or ENSIPUG00000018974. PMID 11034610.
- 5(S),6(S)-epoxy-15(R)-HEPE + H2O -> 15-epi-lipoxin B5 in the peroxisome. HMR_2580 (EC 3.3.2.9, 3.3.2.10), encoded by ENSIPUG00000004085 or ENSIPUG00000018974. PMID 11034610.
- EPA + H+ + NADPH + 2 O2 -> H2O + NADP+ + PGH3 in the cytosol. Prostaglandin-Endoperoxide Synthase (EC 1.14.99.1), encoded by ENSIPUG00000001192 or ENSIPUG00000012250 or ENSIPUG00000017887 or ENSIPUG00000023922.
- PGH3 <-> prostaglandin E3 in the cytosol. HMR_2583 (EC 5.3.99.3), encoded by ENSIPUG00000006214 or ENSIPUG00000008525 or ENSIPUG00000015514. PMID 12234478.
- EPA + H+ + NADPH + 2 O2 -> H2O + NADP+ + PGH3 in the nucleus. HMR_2582 (EC 1.14.99.1), encoded by ENSIPUG00000001192 or ENSIPUG00000012250 or ENSIPUG00000017887 or ENSIPUG00000023922.
- PGH3 <-> prostaglandin E3 in the nucleus. HMR_2584 (EC 5.3.99.3), encoded by ENSIPUG00000006214 or ENSIPUG00000008525 or ENSIPUG00000015514. PMID 12234478.
- (18R)-HEPE + O2 -> 5,6-epoxy,(18R)-HEPE + H2O in the cytosol. HMR_2586 (EC 1.13.11.34), encoded by ENSIPUG00000004930.
- 5,12,18R-TriHEPE <-> 5,6-epoxy,(18R)-HEPE + H2O in the cytosol. HMR_2587, no gene assigned. PMID 11034610.
- (18R)-hydroxy-(5Z,8Z,11Z,14Z,16E)-eicosapentaenoic acid + O2 <-> 5,6-epoxy,(18R)-HEPE + H2O in the cytosol. HMR_2588 (EC 1.13.11.34), encoded by ENSIPUG00000004930. PMID 11034610.